EMBL GEMs Gimesia maris DSM 8797: Membrane Lipid Metabolism
Organism: Gimesia maris DSM 8797
51 reactions and 17 genes.
The model file names no subsystems; reactions are grouped by the subsystem or pathway that their identifiers have in BiGG, VMH, KEGG or MetaCyc, so a group may be only a fragment of its pathway.

reaction | equation | compartment | EC | gene rule | PMID
ACACT1r: Acetyl-CoA C-acetyltransferase | 2 Acetyl-CoA ⇌ Acetoacetyl-CoA + CoA | cytosol | 2.3.1.9 | GmarT_RS17745 | -
HACD1: 3-hydroxyacyl-CoA dehydrogenase (acetoacetyl-CoA) | Acetoacetyl-CoA + H+ + NADH ⇌ (S)-3-Hydroxybutanoyl-CoA + NAD+ | cytosol | 1.1.1.35 | GmarT_RS17740 | -
ECOAH1: 3-hydroxyacyl-CoA dehydratase (3-hydroxybutanoyl-CoA) | (S)-3-Hydroxybutanoyl-CoA ⇌ Crotonoyl-CoA + H2O | cytosol | 4.2.1.55 | GmarT_RS17740 | -
ACOAD1f: Acyl-CoA dehydrogenase (butanoyl-CoA) | Butanoyl-CoA + FAD ⇌ Crotonoyl-CoA + FADH2 | cytosol | 1.3.99.3 | GmarT_RS12540 or WP_081459637.1 | -
HACD1i: 3-hydroxyacyl-CoA dehydrogenase (acetoacetyl-CoA) | (S)-3-Hydroxybutanoyl-CoA + NAD+ → Acetoacetyl-CoA + H+ + NADH | cytosol | 1.1.1.35 | GmarT_RS12195 | -
ACACT2r: Acetyl-CoA C-acyltransferase (butanoyl-CoA) (r) | Acetyl-CoA + Butanoyl-CoA ⇌ 3-Oxohexanoyl-CoA + CoA | cytosol | 2.3.1.9 | GmarT_RS17745 | -
HACD2: 3-hydroxyacyl-CoA dehydrogenase (3-oxohexanoyl-CoA) | 3-Oxohexanoyl-CoA + H+ + NADH ⇌ (S)-3-Hydroxyhexanoyl-CoA + NAD+ | cytosol | 1.1.1.35 | GmarT_RS17740 | -
ECOAH2: 3-hydroxyacyl-CoA dehydratase (3-hydroxyhexanoyl-CoA) | (S)-3-Hydroxyhexanoyl-CoA ⇌ H2O + Trans-Hex-2-enoyl-CoA | cytosol | 4.2.1.74 | GmarT_RS17740 | -
ACOAD2f: Acyl-CoA dehydrogenase (hexanoyl-CoA) | FAD + Hexanoyl-CoA (n-C6:0CoA) ⇌ FADH2 + Trans-Hex-2-enoyl-CoA | cytosol | 1.3.99.3 | GmarT_RS12540 or WP_081459637.1 | -
HACD2i: 3-hydroxyacyl-CoA dehydrogenase (3-oxohexanoyl-CoA) | (S)-3-Hydroxyhexanoyl-CoA + NAD+ → 3-Oxohexanoyl-CoA + H+ + NADH | cytosol | 1.1.1.35 | GmarT_RS12195 | -
ACACT7r: Acetyl-CoA C-acyltransferase (tetradecanoyl-CoA) (r) | Acetyl-CoA + Tetradecanoyl-CoA (n-C14:0CoA) ⇌ 3-Oxohexadecanoyl-CoA + CoA | cytosol | 2.3.1.9 | - | -
HACD7: 3-hydroxyacyl-CoA dehydrogenase (3-oxohexadecanoyl-CoA) | 3-Oxohexadecanoyl-CoA + H+ + NADH ⇌ (S)-3-Hydroxyhexadecanoyl-CoA + NAD+ | cytosol | 1.1.1.35 | GmarT_RS17740 | -
ECOAH7: 3-hydroxyacyl-CoA dehydratase (3-hydroxyhexadecanoyl-CoA) | (S)-3-Hydroxyhexadecanoyl-CoA ⇌ H2O + Trans-Hexadec-2-enoyl-CoA | cytosol | 4.2.1.74 | GmarT_RS17740 | -
ACOAD7f: Acyl-CoA dehydrogenase (hexadecanoyl-CoA) | FAD + Palmitoyl-CoA (n-C16:0CoA) ⇌ FADH2 + Trans-Hexadec-2-enoyl-CoA | cytosol | 1.3.99.3 | GmarT_RS12540 or WP_081459637.1 | -
CTECOAI7: 3-cis-2-trans-enoyl-CoA isomerase | Hexadecenoyl-CoA (n-C16:1CoA) ⇌ Trans-Hexadec-2-enoyl-CoA | cytosol | 5.3.3.8 | GmarT_RS12195 | -
HACD7i: 3-hydroxyacyl-CoA dehydrogenase (3-oxohexadecanoyl-CoA) | (S)-3-Hydroxyhexadecanoyl-CoA + NAD+ → 3-Oxohexadecanoyl-CoA + H+ + NADH | cytosol | 1.1.1.35 | GmarT_RS12195 | -
ACCOAC: Acetyl-CoA carboxylase | Acetyl-CoA + ATP + Bicarbonate → ADP + H+ + Malonyl-CoA + Phosphate | cytosol | 6.4.1.2 | - | -
MCOATA: Malonyl-CoA-ACP transacylase | Acyl carrier protein + Malonyl-CoA ⇌ CoA + Malonyl-[acyl-carrier protein] | cytosol | 2.3.1.86 | - | -
C120SN: Fatty acid biosynthesis (n-C12:0) | Acetoacetyl-ACP + 14 H+ + 4 Malonyl-[acyl-carrier protein] + 10 NADPH → 4 Acyl carrier protein + 4 CO2 + Dodecanoyl-ACP (n-C12:0ACP) + 5 H2O + 10 NADP+ | cytosol | - | GmarT_RS26440 and fabG and GmarT_RS22970 and fabF | -
ACOATA: Acetyl-CoA ACP transacylase | Acyl carrier protein + Acetyl-CoA ⇌ Acetyl-ACP + CoA | cytosol | 2.3.1.86 | GmarT_RS10010 or fabF or (GmarT_RS18055 and acpP) | -
KAS14: Beta-ketoacyl-ACP synthase | Acetyl-ACP + H+ + Malonyl-[acyl-carrier protein] → Acyl carrier protein + Acetoacetyl-ACP + CO2 | cytosol | 2.3.1.86 | GmarT_RS12055 or GmarT_RS10010 or fabF or (GmarT_RS10010 and fabF) | -
C140SN: Fatty acid biosynthesis (n-C14:0) | Acetoacetyl-ACP + 17 H+ + 5 Malonyl-[acyl-carrier protein] + 12 NADPH → 5 Acyl carrier protein + 5 CO2 + 6 H2O + Myristoyl-ACP (n-C14:0ACP) + 12 NADP+ | cytosol | - | (GmarT_RS26440 and fabG and GmarT_RS22970 and fabF) or (GmarT_RS26440 and GmarT_RS12055 and GmarT_RS22970 and WP_044240375.1) | -
C160SN: Fatty acid biosynthesis (n-C16:0) | Acetoacetyl-ACP + 20 H+ + 6 Malonyl-[acyl-carrier protein] + 14 NADPH → 6 Acyl carrier protein + 6 CO2 + 7 H2O + 14 NADP+ + Palmitoyl-ACP (n-C16:0ACP) | cytosol | - | (GmarT_RS26440 and fabG and GmarT_RS22970 and fabF) or (GmarT_RS26440 and GmarT_RS12055 and GmarT_RS22970 and WP_044240375.1) | -
C181SN: Fatty acid biosynthesis (n-C18:1) | Acetoacetyl-ACP + 22 H+ + 7 Malonyl-[acyl-carrier protein] + 15 NADPH → 7 Acyl carrier protein + 7 CO2 + 8 H2O + 15 NADP+ + Cis-octadec-11-enoyl-[acyl-carrier protein] (n-C18:1) | cytosol | - | GmarT_RS26440 and GmarT_RS12055 and GmarT_RS22970 and WP_044240375.1 | -
KAS16: 3-hydroxy-myristoyl-ACP synthesis | Dodecanoyl-ACP (n-C12:0ACP) + 2 H+ + Malonyl-[acyl-carrier protein] + NADPH → (R)-3-Hydroxytetradecanoyl-[acyl-carrier protein] + Acyl carrier protein + CO2 + NADP+ | cytosol | - | (fabG and fabF) or (fabG and GmarT_RS10010 and fabF) or (GmarT_RS26390 and GmarT_RS10010 and fabF) or (WP_002647139.1 and GmarT_RS10010 and fabF) | -
KAS15: Beta-ketoacyl-ACP synthase (2) | Acetyl-CoA + H+ + Malonyl-[acyl-carrier protein] → Acetoacetyl-ACP + CO2 + CoA | cytosol | 2.3.1.180 | GmarT_RS18055 or GmarT_RS10010 or fabF or (GmarT_RS10010 and fabF) | -
MACPD: Malonyl-ACP decarboxylase | H+ + Malonyl-[acyl-carrier protein] → Acetyl-ACP + CO2 | cytosol | 4.1.1.87 | GmarT_RS10010 or fabF | -
ACOAD3f: Acyl-CoA dehydrogenase (octanoyl-CoA) | FAD + Octanoyl-CoA (n-C8:0CoA) ⇌ FADH2 + Trans-Oct-2-enoyl-CoA | cytosol | 1.3.99.3 | GmarT_RS12540 or WP_081459637.1 | -
ECOAH3: 3-hydroxyacyl-CoA dehydratase (3-hydroxyoctanoyl-CoA) | (S)-3-Hydroxyoctanoyl-CoA ⇌ H2O + Trans-Oct-2-enoyl-CoA | cytosol | 4.2.1.74 | GmarT_RS17740 | -
ACOAD4f: Acyl-CoA dehydrogenase (decanoyl-CoA) | Decanoyl-CoA (n-C10:0CoA) + FAD ⇌ Trans-Dec-2-enoyl-CoA + FADH2 | cytosol | 1.3.99.3 | GmarT_RS12540 or WP_081459637.1 | -
ECOAH4: 3-hydroxyacyl-CoA dehydratase (3-hydroxydecanoyl-CoA) | (S)-3-Hydroxydecanoyl-CoA ⇌ Trans-Dec-2-enoyl-CoA + H2O | cytosol | 4.2.1.74 | GmarT_RS17740 | -
ACOAD5f: Acyl-CoA dehydrogenase (dodecanoyl-CoA) | Dodecanoyl-CoA (n-C12:0CoA) + FAD → Trans-Dodec-2-enoyl-CoA + FADH2 | cytosol | 1.3.99.3 | GmarT_RS12540 or WP_081459637.1 | -
ECOAH5: 3-hydroxyacyl-CoA dehydratase (3-hydroxydodecanoyl-CoA) | (S)-3-Hydroxydodecanoyl-CoA ⇌ Trans-Dodec-2-enoyl-CoA + H2O | cytosol | 4.2.1.74 | GmarT_RS17740 | -
ACOAD6f: Acyl-CoA dehydrogenase (tetradecanoyl-CoA) | FAD + Tetradecanoyl-CoA (n-C14:0CoA) ⇌ FADH2 + Trans-Tetradec-2-enoyl-CoA | cytosol | 1.3.99.3 | GmarT_RS12540 or WP_081459637.1 | -
CTECOAI6: 3-cis-2-trans-enoyl-CoA isomerase | Tetradecenoyl-CoA (n-C14:1CoA) ⇌ Trans-Tetradec-2-enoyl-CoA | cytosol | 5.3.3.8 | GmarT_RS12195 | -
ECOAH6: 3-hydroxyacyl-CoA dehydratase (3-hydroxytetradecanoyl-CoA) | (S)-3-Hydroxytetradecanoyl-CoA ⇌ H2O + Trans-Tetradec-2-enoyl-CoA | cytosol | 4.2.1.74 | GmarT_RS17740 | -
ACOAD8f: Acyl-CoA dehydrogenase (octadecanoyl-CoA) | FAD + Stearoyl-CoA (n-C18:0CoA) ⇌ FADH2 + Trans-Octadec-2-enoyl-CoA | cytosol | - | GmarT_RS12540 or WP_081459637.1 | -
CTECOAI8: 3-cis-2-trans-enoyl-CoA isomerase | Octadecenoyl-CoA (n-C18:1CoA) ⇌ Trans-Octadec-2-enoyl-CoA | cytosol | 5.3.3.8 | GmarT_RS12195 | -
ECOAH8: 3-hydroxyacyl-CoA dehydratase (3-hydroxyoctadecanoyl-CoA) | (S)-3-Hydroxyoctadecanoyl-CoA ⇌ H2O + Trans-Octadec-2-enoyl-CoA | cytosol | 4.2.1.134 | GmarT_RS26440 | -
CDAPPA_EC: CDP-Diacylglycerol pyrophostatase (Ecoli) | H2O + 0.02 CDPdiacylglycerol (E coli) → CMP + 2 H+ + 0.02 Phosphatidate (E.coli) | cytosol | - | - | -
DASYN_EC: CDP-Diacylglycerol synthetase (Ecoli) | CTP + H+ + 0.02 Phosphatidate (E.coli) ⇌ Diphosphate + 0.02 CDPdiacylglycerol (E coli) | cytosol | - | GmarT_RS22670 | -
HACD3: 3-hydroxyacyl-CoA dehydrogenase (3-oxooctanoyl-CoA) | 3-Oxooctanoyl-CoA + H+ + NADH ⇌ (S)-3-Hydroxyoctanoyl-CoA + NAD+ | cytosol | 1.1.1.35 | GmarT_RS17740 | -
HACD3i: 3-hydroxyacyl-CoA dehydrogenase (3-oxooctanoyl-CoA) | (S)-3-Hydroxyoctanoyl-CoA + NAD+ → 3-Oxooctanoyl-CoA + H+ + NADH | cytosol | 1.1.1.35 | GmarT_RS12195 | -
HACD4: 3-hydroxyacyl-CoA dehydrogenase (3-oxodecanoyl-CoA) | 3-Oxodecanoyl-CoA + H+ + NADH ⇌ (S)-3-Hydroxydecanoyl-CoA + NAD+ | cytosol | 1.1.1.35 | GmarT_RS17740 | -
HACD4i: 3-hydroxyacyl-CoA dehydrogenase (3-oxodecanoyl-CoA) | (S)-3-Hydroxydecanoyl-CoA + NAD+ → 3-Oxodecanoyl-CoA + H+ + NADH | cytosol | 1.1.1.35 | GmarT_RS12195 | -
HACD5: 3-hydroxyacyl-CoA dehydrogenase (3-oxododecanoyl-CoA) | 3-Oxododecanoyl-CoA + H+ + NADH ⇌ (S)-3-Hydroxydodecanoyl-CoA + NAD+ | cytosol | 1.1.1.35 | GmarT_RS17740 | -
HACD5i: 3-hydroxyacyl-CoA dehydrogenase (3-oxododecanoyl-CoA) | (S)-3-Hydroxydodecanoyl-CoA + NAD+ → 3-Oxododecanoyl-CoA + H+ + NADH | cytosol | 1.1.1.35 | GmarT_RS12195 | -
HACD6: 3-hydroxyacyl-CoA dehydrogenase (3-oxotetradecanoyl-CoA) | 3-Oxotetradecanoyl-CoA + H+ + NADH ⇌ (S)-3-Hydroxytetradecanoyl-CoA + NAD+ | cytosol | 1.1.1.35 | GmarT_RS17740 | -
HACD6i: 3-hydroxyacyl-CoA dehydrogenase (3-oxotetradecanoyl-CoA) | (S)-3-Hydroxytetradecanoyl-CoA + NAD+ → 3-Oxotetradecanoyl-CoA + H+ + NADH | cytosol | 1.1.1.35 | GmarT_RS12195 | -
HACD8: 3-hydroxyacyl-CoA dehydrogenase (3-oxooctadecanoyl-CoA), peroxisomal | 3-Oxooctadecanoyl-CoA + H+ + NADH ⇌ (S)-3-Hydroxyoctadecanoyl-CoA + NAD+ | cytosol | 1.1.1.35 | GmarT_RS17740 | -
HACD8i: 3-hydroxyacyl-CoA dehydrogenase (3-oxooctadecanoyl-CoA) | (S)-3-Hydroxyoctadecanoyl-CoA + NAD+ → 3-Oxooctadecanoyl-CoA + H+ + NADH | cytosol | 1.1.1.35 | GmarT_RS12195 | -